# SDAD1
Organism: Homo sapiens
Evidence: text mining, prediction, high-throughput screens or automatic expansion of pathway diagrams; not curated as such by hand
Identifier: Q9NVU7
Protein name: Protein SDA1 homolog

Text-mined or predicted regulation:
Transcription factors without a cited paper, each regulates transcription of SDAD1: CTCF, STAT1 [ARACNe-GTEx, PAZAR, DoRothEA confidence D]; ETS1, FOXA1, MITF, SOX2, SPI1, TFAP2C [PAZAR, DoRothEA confidence D]; GABPA [ENCODE-proximal]

Intercellular roles and location: intracellular, transmembrane